Transferases: transferring sulfur-containing groups (EC 2.8) in the metabolic network rhea_MYCS2 of Mycolicibacterium smegmatis (strain ATCC 700084 / mc(2)155) (Mycobacterium smegmatis)

- trehalose 2-sulfotransferase: adenosine 3',5'-bisphosphate + H(+) + 2-O-sulfo-alpha,alpha-trehalose <=> 3'-phosphoadenylyl sulfate + alpha,alpha-trehalose [generic compartment 1]. Genes: MSMEG_0630. EC 2.8.2.37
- thiosulfate sulfurtransferase: thiosulfate + hydrogen cyanide <=> thiocyanate + 2 H(+) + sulfite [generic compartment 1]. Genes: MSMEG_5789. EC 2.8.1.1
- lipoyl synthase: 2 oxidized [2Fe-2S]-[ferredoxin] + [[Fe-S] cluster scaffold protein carrying a second [4Fe-4S](2+) cluster] + N(6)-octanoyl-L-lysyl-[protein] + 2 S-adenosyl-L-methionine <=> 2 reduced [2Fe-2S]-[ferredoxin] + N(6)-[(R)-dihydrolipoyl]-L-lysyl-[protein] + [[Fe-S] cluster scaffold protein] + 2 5'-deoxyadenosine + 2 hydrogen sulfide + 4 Fe(3+) + 2 L-methionine [generic compartment 1]. Genes: MSMEG_4286. EC 2.8.1.8
- biotin synthase: (4R,5S)-dethiobiotin + 2 reduced [2Fe-2S]-[ferredoxin] + (sulfur carrier)-SH + 2 S-adenosyl-L-methionine <=> 2 oxidized [2Fe-2S]-[ferredoxin] + (sulfur carrier)-H + 2 5'-deoxyadenosine + biotin + 2 L-methionine [generic compartment 1]. Genes: MSMEG_3194. EC 2.8.1.6
- thiazole synthase: [ThiS sulfur-carrier protein]-C-terminal Gly-Gly + 2-[(2R,5Z)-2-carboxy-4-methylthiazol-5(2H)-ylidene]ethyl phosphate + 2 H2O <=> [ThiS sulfur-carrier protein]-C-terminal-Gly-aminoethanethioate + 2-iminoacetate + 1-deoxy-D-xylulose 5-phosphate [generic compartment 1]. Genes: MSMEG_0793. EC 2.8.1.10
- tRNA-2-methylthio-N(6)-dimethylallyladenosine synthase: N(6)-dimethylallyladenosine(37) in tRNA + (sulfur carrier)-SH + AH2 + 2 S-adenosyl-L-methionine <=> 2-methylsulfanyl-N(6)-dimethylallyladenosine(37) in tRNA + (sulfur carrier)-H + S-adenosyl-L-homocysteine + 5'-deoxyadenosine + A + L-methionine [generic compartment 1]. Genes: MSMEG_2729. EC 2.8.4.3
- tRNA-uridine 2-sulfurtransferase: L-cysteinyl-[protein] + 2-thiouridine(34) in tRNA + diphosphate + AMP + A <=> S-sulfanyl-L-cysteinyl-[protein] + uridine(34) in tRNA + AH2 + ATP [generic compartment 1]. Genes: MSMEG_2358. EC 2.8.1.13
